AGORA2 Flavobacterium cheniae DSM 22462: Citric acid cycle
Organism: Flavobacterium cheniae DSM 22462
16 reactions and 12 genes.

1. aconitase (half-reaction A, Citrate hydro-lyase) (ACONTa), EC 4.2.1.3
   Citrate <-> cis-Aconitate + H2O  (cytosol)
   Genes: Flavobacterium_cheniae_DSM_22462__.RAST.CDS.1975 or (unknown gene and Flavobacterium_cheniae_DSM_22462__.RAST.CDS.1976)
   MetaNetX MNXR443

2. aconitase (half-reaction B, Isocitrate hydro-lyase) (ACONTb), EC 4.2.1.3
   cis-Aconitate + H2O <-> Isocitrate  (cytosol)
   Genes: Flavobacterium_cheniae_DSM_22462__.RAST.CDS.1975 or (unknown gene and Flavobacterium_cheniae_DSM_22462__.RAST.CDS.1976)
   MetaNetX MNXR30609

3. Oxaloacetate synthase, reversible (OAASr), EC 2.3.3.1, 2.3.3.3, 4.1.3.7
   Citrate + CoA + H+ <-> Acetyl-CoA + H2O + Oxaloacetate  (cytosol)
   Genes: Flavobacterium_cheniae_DSM_22462__.RAST.CDS.1844
   MetaNetX MNXR1298

4. Malate Dehydrogenase (MDH), EC 1.1.1.299, 1.1.1.37
   L-malate + NAD+ <-> H+ + NADH + Oxaloacetate  (cytosol)
   Genes: Flavobacterium_cheniae_DSM_22462__.RAST.CDS.2068
   Rhea 21435; KEGG R00342; MetaNetX MNXR101439

5. phosphoenolpyruvate carboxykinase (PPCKr), EC 4.1.1.49
   ATP + Oxaloacetate <-> ADP + CO2 + Phosphoenolpyruvate  (cytosol)
   Genes: Flavobacterium_cheniae_DSM_22462__.RAST.CDS.1321
   MetaNetX MNXR4383

6. succinate dehyrdogenase (SUCD4), EC 1.3.99.1
   FADH2 + Ubiquinone-8 <-> FAD + Ubiquinol-8  (cytosol)
   Genes: Flavobacterium_cheniae_DSM_22462__.RAST.CDS.1685 and Flavobacterium_cheniae_DSM_22462__.RAST.CDS.1684
   MetaNetX MNXR84240

7. 3-Carboxy-1-hydroxypropyl-ThPP:lipoamide (3CARLPDH), EC 1.2.4.2
   3-Carboxy-1-hydroxypropyl-ThPP + lipoamide <-> S-Succinyldihydrolipoamide + Thiamine diphosphate  (cytosol)
   Genes: Flavobacterium_cheniae_DSM_22462__.RAST.CDS.1355
   MetaNetX MNXR79613

8. 2-oxoglutarate dehydrogenase (r0163c), EC 1.2.4.2
   2-Oxoglutarate + H+ + Thiamine diphosphate -> 3-Carboxy-1-hydroxypropyl-ThPP + CO2  (cytosol)
   Genes: Flavobacterium_cheniae_DSM_22462__.RAST.CDS.1355
   MetaNetX MNXR70375

9. fumarate reductase (FRD2), EC 1.3.99.1
   Fumarate + Menaquinol 8 -> Menaquinone 8 + Succinate  (cytosol)
   Genes: Flavobacterium_cheniae_DSM_22462__.RAST.CDS.1684 or (Flavobacterium_cheniae_DSM_22462__.RAST.CDS.1684 and Flavobacterium_cheniae_DSM_22462__.RAST.CDS.1685)
   MetaNetX MNXR26704

10. succinate dehydrogenase (SUCD1), EC 1.3.5.2
   FAD + Succinate <-> FADH2 + Fumarate  (cytosol)
   Genes: unknown gene and Flavobacterium_cheniae_DSM_22462__.RAST.CDS.1685 and Flavobacterium_cheniae_DSM_22462__.RAST.CDS.1684
   MetaNetX MNXR82874

11. fumarate reductase (FRD3), EC 1.3.99.1
   2-Demethylmenaquinol 8 + Fumarate -> 2-Demethylmenaquinone 8 + Succinate  (cytosol)
   Genes: Flavobacterium_cheniae_DSM_22462__.RAST.CDS.1684 or (Flavobacterium_cheniae_DSM_22462__.RAST.CDS.1684 and Flavobacterium_cheniae_DSM_22462__.RAST.CDS.1685)
   MetaNetX MNXR69006

12. succinate dehydrogenase (irreversible) (SUCDi), EC 1.3.5.2
   Ubiquinone-8 + Succinate -> Fumarate + Ubiquinol-8  (cytosol)
   Genes: Flavobacterium_cheniae_DSM_22462__.RAST.CDS.1684 or (Flavobacterium_cheniae_DSM_22462__.RAST.CDS.1684 and Flavobacterium_cheniae_DSM_22462__.RAST.CDS.1685)
   MetaNetX MNXR69008

13. fumarate reductase (FRD7), EC 1.3.99.1
   Fumarate + Ubiquinol-8 -> Ubiquinone-8 + Succinate  (cytosol)

14. succinyl-CoA synthetase (ADP-forming) (SUCOAS), EC 6.2.1.5
   ATP + CoA + Succinate <-> ADP + phosphate + Succinyl-CoA  (cytosol)
   Genes: Flavobacterium_cheniae_DSM_22462__.RAST.CDS.649 and Flavobacterium_cheniae_DSM_22462__.RAST.CDS.799
   MetaNetX MNXR4958

15. succinyl-CoA:enzyme N6-(dihydrolipoyl)lysine S-succinyltransferase, irreversible (r0556ci)
   dihydrolipoamide + Succinyl-CoA -> S-Succinyldihydrolipoamide + CoA  (cytosol)
   Genes: Flavobacterium_cheniae_DSM_22462__.RAST.CDS.1354

16. Fumarase (FUM), EC 4.2.1.2
   Fumarate + H2O <-> L-malate  (cytosol)
   Genes: Flavobacterium_cheniae_DSM_22462__.RAST.CDS.1500
   Rhea 12463; KEGG R01082; MetaNetX MNXR99705